Pyruvate oxidation in Vogesella XCS3

Genome GCF_020616155.1 (Betaproteobacteria); 5 of 10 orthologous groups present.

- AcoB, Pyruvate/2-oxoglutarate/acetoin dehydrogenase complex, dehydrogenase (E1) component, beta subunit (COG0022; EC 1.2.4.1): LCH97_RS10000 (WP_227301595.1, 351 aa)
- AceF, Pyruvate/2-oxoglutarate dehydrogenase complex, dihydrolipoamide acyltransferase (E2) component (COG0508; EC 2.3.1.12): LCH97_RS08405 (WP_227305041.1, 416 aa), LCH97_RS11825 (WP_227301864.1, 597 aa), LCH97_RS11830 (WP_227301865.1, 554 aa)
- PorG, Pyruvate:ferredoxin oxidoreductase or related 2-oxoacid:ferredoxin oxidoreductase, gamma subunit (COG1014; EC 1.2.7.1): LCH97_RS12675 (WP_227302006.1, 1163 aa)
- AcoA, TPP-dependent pyruvate or acetoin dehydrogenase subunit alpha (COG1071; EC 1.2.4.1): LCH97_RS10005 (WP_227301596.1, 324 aa)
- AceE, Pyruvate dehydrogenase complex, dehydrogenase (E1) component (COG2609; EC 1.2.4.1): LCH97_RS11835 (WP_227301866.1, 887 aa)
Not found in this genome: PorA (COG0674), PorB (COG1013), PorD (COG1144), PflD (COG1882), PDC1 (COG3961)
